Amino acid metabolism > biosynthesis > shikimate family > phenylalanine and tyrosine > arogenate dehydrogenase (ADH)
Oryza sativa ssp. indica, MapMan bin assignment (PLAZA 5.0)

Identifier: 4.1.5.2.3
Parent bin: Amino acid metabolism > biosynthesis > shikimate family > phenylalanine and tyrosine

Genes assigned to this bin (3):
- OsR498G0612707100.01
- OsR498G0613284300.01
- OsR498G0613283800.01
